Organism: Glycine max
Source: MapMan bin assignment (MapMan store resource 533)

Genes assigned to this bin (20):
- LOC100793507 (histone H4)
- LOC100818748 (histone H4)
- LOC100778317 (histone H4)
- LOC100818211 (histone H4)
- glyma.17g226200
- glyma.18g064400
- LOC100779904 (histone H4)
- LOC100305586 (histone H4)
- LOC100800769 (histone H4)
- glyma.u033600
- LOC100819286 (histone H4)
- LOC100804633 (histone H4)
- LOC100788767 (histone H4)
- LOC100799680 (histone H4)
- LOC100779597 (histone H4)
- LOC100819422 (uncharacterized LOC100819422)
- LOC100805597 (histone H4)
- LOC100784085 (histone H4)
- LOC100777359 (histone H4)
- LOC100793106 (histone H4)

MapMan bin: Chromatin organisation > chromatin structure > DNA wrapping > histone (H4)
Identifier: 12.1.1.4
Parent bin: Chromatin organisation > chromatin structure > DNA wrapping
